A KEGG organism pathway
Organism: Burkholderia humptydooensis FDAARGOS_899 (Prokaryotes > Bacteria > Betaproteobacteria > Burkholderia)
Derived from the reference map by orthology, which does not show that the pathway is active here.

Reaction sequence 1
1) L-Leucine <=> 4-Methyl-2-oxopentanoate. L-Leucine + 2-Oxoglutarate <=> 4-Methyl-2-oxopentanoate + L-Glutamate (R01090, EC 2.6.1.42). Catalysed by branched-chain amino acid aminotransferase: I6G56_05030, I6G56_27030.
2) 4-Methyl-2-oxopentanoate + Enzyme N6-(lipoyl)lysine => [Dihydrolipoyllysine-residue (2-methylpropanoyl)transferase] S-(3-methylbutanoyl)dihydrolipoyllysine. 4-Methyl-2-oxopentanoate + Thiamin diphosphate <=> 3-Methyl-1-hydroxybutyl-ThPP + CO2 (R07601, EC 1.2.4.4). Catalysed by 2-oxoisovalerate dehydrogenase E1 component subunit alpha: I6G56_28835, pdhA (I6G56_30010); 2-oxoisovalerate dehydrogenase E1 component subunit beta: I6G56_28830, I6G56_30015. Then: 3-Methyl-1-hydroxybutyl-ThPP + Enzyme N6-(lipoyl)lysine <=> [Dihydrolipoyllysine-residue (2-methylpropanoyl)transferase] S-(3-methylbutanoyl)dihydrolipoyllysine + Thiamin diphosphate (R07602, EC 1.2.4.4). Catalysed by 2-oxoisovalerate dehydrogenase E1 component subunit alpha: I6G56_28835, pdhA; 2-oxoisovalerate dehydrogenase E1 component subunit beta: I6G56_28830, I6G56_30015.
3) [Dihydrolipoyllysine-residue (2-methylpropanoyl)transferase] S-(3-methylbutanoyl)dihydrolipoyllysine => 3-Methylbutanoyl-CoA + Enzyme N6-(dihydrolipoyl)lysine. 3-Methylbutanoyl-CoA + Enzyme N6-(dihydrolipoyl)lysine <=> CoA + [Dihydrolipoyllysine-residue (2-methylpropanoyl)transferase] S-(3-methylbutanoyl)dihydrolipoyllysine (R04097, EC 2.3.1.168). Catalysed by 2-oxoisovalerate dehydrogenase E2 component (dihydrolipoyl transacylase): I6G56_28825, I6G56_30020.
4) Enzyme N6-(dihydrolipoyl)lysine => Enzyme N6-(lipoyl)lysine. Enzyme N6-(dihydrolipoyl)lysine + NAD+ <=> Enzyme N6-(lipoyl)lysine + NADH + H+ (R07618, EC 1.8.1.4). Catalysed by dihydrolipoyl dehydrogenase: lpdA (I6G56_09635), lpdA (I6G56_13685), lpdA (I6G56_28820).
5) From the product of step 3: 3-Methylbutanoyl-CoA => 3-Methylcrotonyl-CoA. 3-Methylbutanoyl-CoA + FAD <=> 3-Methylcrotonyl-CoA + FADH2 (R04095, EC 1.3.8.4, 1.3.8.7). Catalysed by acyl-CoA dehydrogenase: I6G56_01260, I6G56_04255, I6G56_07230, I6G56_08980, I6G56_27270, I6G56_28175, I6G56_28250; isovaleryl-CoA dehydrogenase: I6G56_20775.
6) 3-Methylcrotonyl-CoA => 3-Methylglutaconyl-CoA. ATP + 3-Methylcrotonyl-CoA + HCO3- <=> ADP + Orthophosphate + 3-Methylglutaconyl-CoA (R04138, EC 6.4.1.4). Catalysed by 3-methylcrotonyl-CoA carboxylase alpha subunit: I6G56_20790; 3-methylcrotonyl-CoA carboxylase beta subunit: I6G56_20780.
7) 3-Methylglutaconyl-CoA <=> (S)-3-Hydroxy-3-methylglutaryl-CoA. (S)-3-Hydroxy-3-methylglutaryl-CoA <=> 3-Methylglutaconyl-CoA + H2O (R02085, EC 4.2.1.18). Catalysed by methylglutaconyl-CoA hydratase: I6G56_20785.
8) (S)-3-Hydroxy-3-methylglutaryl-CoA => Acetoacetate. (S)-3-Hydroxy-3-methylglutaryl-CoA <=> Acetyl-CoA + Acetoacetate (R01360, EC 4.1.3.4). Catalysed by hydroxymethylglutaryl-CoA lyase: I6G56_03120.

Further reactions
- L-Leucine <=> 4-Methyl-2-oxopentanoate. L-Leucine + H2O + NAD+ <=> 4-Methyl-2-oxopentanoate + Ammonia + NADH + H+ (R01088, EC 1.4.1.9). Catalysed by leucine dehydrogenase: I6G56_26295.
- 3-Methyl-2-oxobutanoic acid + Thiamin diphosphate => 2-Methyl-1-hydroxypropyl-ThPP. 3-Methyl-2-oxobutanoic acid + Thiamin diphosphate <=> 2-Methyl-1-hydroxypropyl-ThPP + CO2 (R07599, EC 1.2.4.4). Catalysed by 2-oxoisovalerate dehydrogenase E1 component subunit alpha: I6G56_28835, pdhA; 2-oxoisovalerate dehydrogenase E1 component subunit beta: I6G56_28830, I6G56_30015.
- 2-Methyl-1-hydroxypropyl-ThPP + Enzyme N6-(lipoyl)lysine <=> [Dihydrolipoyllysine-residue (2-methylpropanoyl)transferase] S-(2-methylpropanoyl)dihydrolipoyllysine + Thiamin diphosphate (R07600, EC 1.2.4.4). Catalysed by 2-oxoisovalerate dehydrogenase E1 component subunit alpha: I6G56_28835, pdhA; 2-oxoisovalerate dehydrogenase E1 component subunit beta: I6G56_28830, I6G56_30015.
- (S)-3-Methyl-2-oxopentanoic acid + Thiamin diphosphate => 2-Methyl-1-hydroxybutyl-ThPP. (S)-3-Methyl-2-oxopentanoic acid + Thiamin diphosphate <=> 2-Methyl-1-hydroxybutyl-ThPP + CO2 (R07603, EC 1.2.4.4). Catalysed by 2-oxoisovalerate dehydrogenase E1 component subunit alpha: I6G56_28835, pdhA; 2-oxoisovalerate dehydrogenase E1 component subunit beta: I6G56_28830, I6G56_30015.
- Enzyme N6-(lipoyl)lysine + 2-Methyl-1-hydroxybutyl-ThPP => [Dihydrolipoyllysine-residue (2-methylpropanoyl)transferase] S-(2-methylbutanoyl)dihydrolipoyllysine + Thiamin diphosphate. 2-Methyl-1-hydroxybutyl-ThPP + Enzyme N6-(lipoyl)lysine <=> [Dihydrolipoyllysine-residue (2-methylpropanoyl)transferase] S-(2-methylbutanoyl)dihydrolipoyllysine + Thiamin diphosphate (R07604, EC 1.2.4.4). Catalysed by 2-oxoisovalerate dehydrogenase E1 component subunit alpha: I6G56_28835, pdhA; 2-oxoisovalerate dehydrogenase E1 component subunit beta: I6G56_28830, I6G56_30015.
- [Dihydrolipoyllysine-residue (2-methylpropanoyl)transferase] S-(2-methylbutanoyl)dihydrolipoyllysine => (S)-2-Methylbutanoyl-CoA + Enzyme N6-(dihydrolipoyl)lysine. (S)-2-Methylbutanoyl-CoA + Enzyme N6-(dihydrolipoyl)lysine <=> CoA + [Dihydrolipoyllysine-residue (2-methylpropanoyl)transferase] S-(2-methylbutanoyl)dihydrolipoyllysine (R03174, EC 2.3.1.168). Catalysed by 2-oxoisovalerate dehydrogenase E2 component (dihydrolipoyl transacylase): I6G56_28825, I6G56_30020.
- (S)-2-Methylbutanoyl-CoA => 2-Methylbut-2-enoyl-CoA. (S)-2-Methylbutanoyl-CoA + Acceptor <=> 2-Methylbut-2-enoyl-CoA + Reduced acceptor (R03172, EC 1.3.8.7). Catalysed by acyl-CoA dehydrogenase: I6G56_01260, I6G56_04255, I6G56_07230, I6G56_08980, I6G56_27270, I6G56_28175, I6G56_28250.
- 2-Methylbut-2-enoyl-CoA => (2S,3S)-3-Hydroxy-2-methylbutanoyl-CoA. (2S,3S)-3-Hydroxy-2-methylbutanoyl-CoA <=> 2-Methylbut-2-enoyl-CoA + H2O (R04204, EC 4.2.1.17). Catalysed by enoyl-CoA hydratase: I6G56_18040; 3-hydroxyacyl-CoA dehydrogenase / enoyl-CoA hydratase / 3-hydroxybutyryl-CoA epimerase: I6G56_01810.
- (2S,3S)-3-Hydroxy-2-methylbutanoyl-CoA <=> 2-Methylacetoacetyl-CoA. (2S,3S)-3-Hydroxy-2-methylbutanoyl-CoA + NAD+ <=> 2-Methylacetoacetyl-CoA + NADH + H+ (R04203, EC 1.1.1.35). Catalysed by 3-hydroxyacyl-CoA dehydrogenase / enoyl-CoA hydratase / 3-hydroxybutyryl-CoA epimerase: I6G56_01810.
- 2-Methylacetoacetyl-CoA => Propanoyl-CoA + Acetyl-CoA. Propanoyl-CoA + Acetyl-CoA <=> CoA + 2-Methylacetoacetyl-CoA (R00927, EC 2.3.1.16). Catalysed by acetyl-CoA acyltransferase: I6G56_04440, I6G56_12450.
- Acetyl-CoA <=> Acetoacetyl-CoA. 2 Acetyl-CoA <=> CoA + Acetoacetyl-CoA (R00238, EC 2.3.1.16, 2.3.1.9). Catalysed by acetyl-CoA C-acetyltransferase: I6G56_12450, I6G56_01805, I6G56_03300, I6G56_11815, I6G56_11840; acetyl-CoA acyltransferase: I6G56_04440, I6G56_12450.
- [Dihydrolipoyllysine-residue (2-methylpropanoyl)transferase] S-(2-methylpropanoyl)dihydrolipoyllysine => 2-Methylpropanoyl-CoA + Enzyme N6-(dihydrolipoyl)lysine. 2-Methylpropanoyl-CoA + Enzyme N6-(dihydrolipoyl)lysine <=> CoA + [Dihydrolipoyllysine-residue (2-methylpropanoyl)transferase] S-(2-methylpropanoyl)dihydrolipoyllysine (R02662, EC 2.3.1.168). Catalysed by 2-oxoisovalerate dehydrogenase E2 component (dihydrolipoyl transacylase): I6G56_28825, I6G56_30020.
- 2-Methylpropanoyl-CoA => 2-Methylprop-2-enoyl-CoA. 2-Methylpropanoyl-CoA + Acceptor <=> 2-Methylprop-2-enoyl-CoA + Reduced acceptor (R02661, EC 1.3.8.7). Catalysed by acyl-CoA dehydrogenase: I6G56_01260, I6G56_04255, I6G56_07230, I6G56_08980, I6G56_27270, I6G56_28175, I6G56_28250.
- 2-Methylprop-2-enoyl-CoA => (S)-3-Hydroxyisobutyryl-CoA. 2-Methylprop-2-enoyl-CoA + H2O <=> (S)-3-Hydroxyisobutyryl-CoA (R04224, EC 4.2.1.17). Catalysed by enoyl-CoA hydratase: I6G56_18040; 3-hydroxyacyl-CoA dehydrogenase / enoyl-CoA hydratase / 3-hydroxybutyryl-CoA epimerase: I6G56_01810.
- (S)-3-Hydroxyisobutyrate <=> (S)-Methylmalonate semialdehyde. (S)-3-Hydroxyisobutyrate + NAD+ <=> (S)-Methylmalonate semialdehyde + NADH + H+ (R05066, EC 1.1.1.31). Catalysed by 3-hydroxyisobutyrate dehydrogenase: mmsB (I6G56_25005), I6G56_28785.
- (S)-Methylmalonate semialdehyde => Methylmalonate. (S)-Methylmalonate semialdehyde + NAD+ + H2O <=> Methylmalonate + NADH + H+ (R03869, EC 1.2.1.3). Catalysed by aldehyde dehydrogenase (NAD+): I6G56_06150, I6G56_11680.
- 3-Methylcrotonyl-CoA <=> 3-Hydroxyisovaleryl-CoA. 3-Hydroxyisovaleryl-CoA <=> 3-Methylcrotonyl-CoA + H2O (R04137, EC 4.2.1.17). Catalysed by enoyl-CoA hydratase: I6G56_18040; 3-hydroxyacyl-CoA dehydrogenase / enoyl-CoA hydratase / 3-hydroxybutyryl-CoA epimerase: I6G56_01810.
- Acetoacetate <=> Acetoacetyl-CoA. Succinyl-CoA + Acetoacetate <=> Succinate + Acetoacetyl-CoA (R00410, EC 2.8.3.5). Catalysed by 3-oxoacid CoA-transferase subunit A: I6G56_09410; 3-oxoacid CoA-transferase subunit B: I6G56_09415.
- L-Valine <=> 3-Methyl-2-oxobutanoic acid. L-Valine + 2-Oxoglutarate <=> 3-Methyl-2-oxobutanoic acid + L-Glutamate (R01214, EC 2.6.1.42). Catalysed by branched-chain amino acid aminotransferase: I6G56_05030, I6G56_27030.
- L-Valine <=> 3-Methyl-2-oxobutanoic acid. L-Valine + H2O + NAD+ <=> 3-Methyl-2-oxobutanoic acid + Ammonia + NADH + H+ (R01434, EC 1.4.1.9). Catalysed by leucine dehydrogenase: I6G56_26295.
- 2-Methyl-3-oxopropanoate => Propanoyl-CoA. 2-Methyl-3-oxopropanoate + CoA + NAD+ <=> Propanoyl-CoA + CO2 + NADH + H+ (R00922, EC 1.2.1.27). Catalysed by malonate-semialdehyde dehydrogenase (acetylating) / methylmalonate-semialdehyde dehydrogenase: I6G56_01430, I6G56_24290, I6G56_25010.
- L-Isoleucine <=> (S)-3-Methyl-2-oxopentanoic acid. L-Isoleucine + 2-Oxoglutarate <=> (S)-3-Methyl-2-oxopentanoic acid + L-Glutamate (R02199, EC 2.6.1.42). Catalysed by branched-chain amino acid aminotransferase: I6G56_05030, I6G56_27030.
- L-3-Aminoisobutanoate <=> (S)-Methylmalonate semialdehyde. L-Alanine + (S)-Methylmalonate semialdehyde <=> Pyruvate + L-3-Aminoisobutanoate (R04187, EC 2.6.1.18). Catalysed by beta-alanine--pyruvate transaminase: I6G56_15910, I6G56_24295.

The pathway described above: Valine, leucine and isoleucine degradation - Burkholderia humptydooensis FDAARGOS_899
KEGG pathway bhg00280
Class: Metabolism > Amino acid metabolism

Modules complete in this genome
- Leucine degradation, leucine => acetoacetate + acetyl-CoA (M00036)
